Pathway: Phosphotransferase system (PTS) - Aerococcus urinaehominis
KEGG pathway auh02060
Organism: Aerococcus urinaehominis (Prokaryotes > Bacteria > Bacilli > Aerococcus)
Genes are placed on KEGG's reference pathway by orthology. The organism may not use every step.
Class: Environmental Information Processing > Membrane transport

Interactions and regulation (reference wiring, genes placed by orthology)
  Key: -> activation, -| inhibition, => induced expression, =| repressed expression, --- binding, -+- dissociation, ..> indirect effect, -/- lost interaction, ... state change.
  AWM75_06440 [ptsI] -> AWM75_06435 [ptsH] (phosphorylation)
  AWM75_06435 [ptsH] -> AWM75_01590 [crr]; AWM75_05785 [scrA]; AWM75_00475 [bglF]/AWM75_03140 [bglF]/AWM75_08365 [bglF]; the complex of AWM75_08225 [treB] + AWM75_01590 [crr]; AWM75_08165 [manXa]/AWM75_08170 [manXa]; the complex of AWM75_07905 [gatB] + AWM75_07900 [gatC] + AWM75_07895 [gatA]; AWM75_01850 [ptsG] (phosphorylation)
  AWM75_01590 [crr] is linked to D-Glucose 6-phosphate (relation type not given)
  AWM75_08165 [manXa]/AWM75_08170 [manXa] is linked to D-Mannose 6-phosphate (relation type not given)
  AWM75_01850 [ptsG] is linked to D-Glucose 6-phosphate (relation type not given)
  AWM75_01590 [crr] is linked to Maltose 6'-phosphate/D-Glucose 6-phosphate (relation type not given)
  AWM75_00475 [bglF]/AWM75_03140 [bglF]/AWM75_08365 [bglF] is linked to Arbutin 6-phosphate/Salicin 6-phosphate (relation type not given)
  AWM75_05785 [scrA] is linked to Sucrose 6-phosphate (relation type not given)
  AWM75_01590 [crr] is linked to Arbutin 6-phosphate/Salicin 6-phosphate/6-Phospho-beta-D-glucosyl-(1,4)-D-glucose (relation type not given)
  AWM75_01590 [crr] is linked to N-Acetylmuramic acid 6-phosphate (relation type not given)
  The complex of AWM75_08225 [treB] + AWM75_01590 [crr] is linked to alpha,alpha'-Trehalose 6-phosphate (relation type not given)
  The complex of AWM75_07905 [gatB] + AWM75_07900 [gatC] + AWM75_07895 [gatA] is linked to Galactitol 1-phosphate (relation type not given)
  AWM75_06435 [ptsH] -> AWM75_00395 [fruA] (phosphorylation)
  D-Glucose is linked to AWM75_01590 [crr] (relation type not given)
  D-Mannose is linked to AWM75_08165 [manXa]/AWM75_08170 [manXa] (relation type not given)
  AWM75_00390 [fruK] is linked to beta-D-Fructose 1,6-bisphosphate (relation type not given)
  Maltose/D-Glucose is linked to AWM75_01590 [crr] (relation type not given)
  D-Glucose/D-Glucoside is linked to AWM75_01850 [ptsG] (relation type not given)
  Sucrose is linked to AWM75_05785 [scrA] (relation type not given)
  Arbutin/Salicin is linked to AWM75_00475 [bglF]/AWM75_03140 [bglF]/AWM75_08365 [bglF] (relation type not given)
  Arbutin/Salicin/Cellobiose is linked to AWM75_01590 [crr] (relation type not given)
  alpha,alpha-Trehalose is linked to the complex of AWM75_08225 [treB] + AWM75_01590 [crr] (relation type not given)
  N-Acetylmuramate is linked to AWM75_01590 [crr] (relation type not given)
  Galactitol is linked to the complex of AWM75_07905 [gatB] + AWM75_07900 [gatC] + AWM75_07895 [gatA] (relation type not given)

Genes
  AWM75_06440: phosphoenolpyruvate--protein phosphotransferase [K08483; EC 2.7.3.9]
  AWM75_06435: phosphocarrier protein HPr [K02784]
  AWM75_01850: PTS glucose transporter subunit IIABC [K20118; EC 2.7.1.199]
  AWM75_01590: hypothetical protein [K02777; EC 2.7.1.-]
  AWM75_05615: PTS glucose/maltose transporter subunit IIBCA [K20108; EC 2.7.1.208]
  AWM75_05785: PTS beta-glucoside transporter subunit EIIBCA [K02810; EC 2.7.1.211]
  AWM75_00475: PTS beta-glucoside transporter subunit EIIBCA [K02757; EC 2.7.1.-]
  AWM75_03140: hypothetical protein [K02757; EC 2.7.1.-]
  AWM75_08365: PTS beta-glucoside transporter subunit IIABC [K02757; EC 2.7.1.-]
  AWM75_08225: PTS maltose transporter subunit IIBC [K02819; EC 2.7.1.201]
  AWM75_08165: hypothetical protein [K02793; EC 2.7.1.191]
  AWM75_08170: hypothetical protein [K02793; EC 2.7.1.191]
  AWM75_07895: PTS sugar transporter subunit IIA [K02773; EC 2.7.1.200]
  AWM75_07905: PTS galactitol transporter subunit IIB [K02774; EC 2.7.1.200]
  AWM75_07900: PTS galactitol transporter subunit IIC [K02775]
  AWM75_00395: PTS fructose transporter subunit IIC [K02770; EC 2.7.1.202]
  AWM75_00390: hypothetical protein [K00882; EC 2.7.1.56]
